A KEGG organism pathway
Organism: Alkaliphilus oremlandii (Prokaryotes > Bacteria > Clostridia > Alkaliphilus)
Derived from the reference map by orthology, which does not show that the pathway is active here.

[Reactions]
  L-Tyrosine <=> 3-(4-Hydroxyphenyl)pyruvate. L-Tyrosine + 2-Oxoglutarate <=> 3-(4-Hydroxyphenyl)pyruvate + L-Glutamate (R00734, EC 2.6.1.1, 2.6.1.9). Catalysed by aspartate aminotransferase: Clos_1546, Clos_0851; histidinol-phosphate aminotransferase: Clos_0073.

This pathway is Tyrosine metabolism - Alkaliphilus oremlandii.
KEGG pathway aoe00350
Class: Metabolism > Amino acid metabolism
